Pathway: Protein processing in endoplasmic reticulum - Actinomadura sp. WMMB 499
KEGG pathway actw04141
Organism: Actinomadura sp. WMMB 499 (Prokaryotes > Bacteria > Actinomycetota > Actinomadura)
Derived from the reference map by orthology, which does not show that the pathway is active here.
Class: Genetic Information Processing > Folding, sorting and degradation

The endoplasmic reticulum (ER) is a subcellular organelle where proteins are folded with the help of lumenal chaperones. Newly synthesized peptides enter the ER via the sec61 pore and are glycosylated. Correctly folded proteins are packaged into transport vesicles that shuttle them to the Golgi complex. Misfolded proteins are retained within the ER lumen in complex with molecular chaperones. Proteins that are terminally misfolded bind to BiP and are directed toward degradation through the proteasome in a process called ER-associated degradation (ERAD). Accumulation of misfolded proteins in the ER causes ER stress and activates a signaling pathway called the unfolded protein response (UPR). In certain severe situations, however, the protective mechanisms activated by the UPR are not sufficient to restore normal ER function and cells die by apoptosis.

Genes
  F7P10_03440: Hsp20/alpha crystallin family protein [K13993]
